Thiamine diphosphate biosynthesis in Marinilabilia rubra

Class: Cofactor biosynthesis. Proteins placed by automatic annotation (unreviewed entries).

Sub-pathway: 4-methyl-5-(2-phosphoethyl)-thiazole from 5-(2-hydroxyethyl)-4-methylthiazole
Step 1 of 1: hydroxyethylthiazole kinase (EC 2.7.1.50). Genes: thiM (DDZ16_07045, A0A2U2BAL5)
  5-(2-hydroxyethyl)-4-methylthiazole + ATP = 4-methyl-5-(2-phosphooxyethyl)-thiazole + ADP + H(+) [RHEA:24212]

Sub-pathway: thiamine phosphate from 4-amino-2-methyl-5-diphosphomethylpyrimidine and 4-methyl-5-(2-phosphoethyl)-thiazole
Step 1 of 1: thiamine phosphate synthase (EC 2.5.1.3). Genes: thiE (DDZ16_07050, A0A2U2BAM2)
  4-methyl-5-(2-phosphooxyethyl)-thiazole + 4-amino-2-methyl-5-(diphosphooxymethyl)pyrimidine + H(+) = thiamine phosphate + diphosphate [RHEA:22328]
  2-(2-carboxy-4-methylthiazol-5-yl)ethyl phosphate + 4-amino-2-methyl-5-(diphosphooxymethyl)pyrimidine + 2 H(+) = thiamine phosphate + CO2 + diphosphate [RHEA:47848]
  2-[(2R,5Z)-2-carboxy-4-methylthiazol-5(2H)-ylidene]ethyl phosphate + 4-amino-2-methyl-5-(diphosphooxymethyl)pyrimidine + 2 H(+) = thiamine phosphate + CO2 + diphosphate [RHEA:47844]
Step 1 of 1: thiamine phosphate synthase (EC 2.5.1.3). Genes: thiE (DDZ16_05985, A0A2U2BBN5)
  2-(2-carboxy-4-methylthiazol-5-yl)ethyl phosphate + 4-amino-2-methyl-5-(diphosphooxymethyl)pyrimidine + 2 H(+) = thiamine phosphate + CO2 + diphosphate [RHEA:47848]
  4-methyl-5-(2-phosphooxyethyl)-thiazole + 4-amino-2-methyl-5-(diphosphooxymethyl)pyrimidine + H(+) = thiamine phosphate + diphosphate [RHEA:22328]
  2-[(2R,5Z)-2-carboxy-4-methylthiazol-5(2H)-ylidene]ethyl phosphate + 4-amino-2-methyl-5-(diphosphooxymethyl)pyrimidine + 2 H(+) = thiamine phosphate + CO2 + diphosphate [RHEA:47844]

Sub-pathway: thiamine diphosphate from thiamine phosphate
Step 1 of 1: thiamine-phosphate kinase (EC 2.7.4.16). Genes: thiL (DDZ16_11430, A0A2U2B7Z1), thiL (DDZ16_03280, A0A2U2BC31)
  thiamine phosphate + ATP = thiamine diphosphate + ADP [RHEA:15913]

Not placed at a step:
Member: phosphomethylpyrimidine synthase (EC 4.1.99.17). Genes: thiC (DDZ16_05975, A0A2U2BBM0)
  5-amino-1-(5-phospho-beta-D-ribosyl)imidazole + S-adenosyl-L-methionine = 4-amino-2-methyl-5-(phosphooxymethyl)pyrimidine + CO + 5'-deoxyadenosine + formate + L-methionine + 3 H(+) [RHEA:24840]
Member: thiazole synthase (EC 2.8.1.10). Genes: thiG (DDZ16_05995, A0A2U2BBP1)
  [ThiS sulfur-carrier protein]-C-terminal-Gly-aminoethanethioate + 2-iminoacetate + 1-deoxy-D-xylulose 5-phosphate = [ThiS sulfur-carrier protein]-C-terminal Gly-Gly + 2-[(2R,5Z)-2-carboxy-4-methylthiazol-5(2H)-ylidene]ethyl phosphate + 2 H2O + H(+) [RHEA:26297]
